One subsystem of 2763671.3 (emmamglass/ProbioticsAndWomensHealth), a genome-scale metabolic model of Jingyaoa shaoxingensis: 7 reactions and 8 genes.
The model file names no subsystems; reactions are grouped by the subsystem or pathway that their identifiers have in BiGG, VMH, KEGG or MetaCyc, so a group may be only a fragment of its pathway.
The model names genes by KEGG entries, such as phr:C6569_00880. These are probably homologs, not this organism's own genes.

reaction | equation | compartment | EC | gene rule | PMID
vanillin:NAD oxidoreductase | Vanillin + H2O + NAD <-> Vanillate + NADH + 2 H+ | cytosol | 1.2.1.67 | phr:C6569_00880 or pstg:E8M01_18255 | -
3-O-methylgallate:tetrahydrofolate N-methyltransferase | 3-O-Methylgallate + Tetrahydrofolate <-> Gallate + 5-Methyltetrahydrofolate | cytosol | 2.1.1.- | dhd:Dhaf_0320 | -
4-Nitrophenylphosphatase | 4-Nitrophenyl phosphate + H2O <-> PNP + Phosphate | cytosol | 3.1.3.1, 3.1.3.2, 3.1.3.41 | csb:CLSA_c30520 | -
(S)-2-Hydroxy-2-Phenylacetate:Acceptor 2-Oxidoreductase | (S)-Mandelate + FMN <-> Benzoylformate + FMNH2 | cytosol | 1.1.99.31 | bhm:D558_0941 | -
Nitrile aminohydrolase | Cyanobenzene + 2 H2O <-> Benzoate + NH3 | cytosol | 3.5.5.1 | ges:VT84_22790 | -
Acylamide aminohydrolase | Benzamide + H2O -> NH3 + Benzoate | cytosol | 3.5.1.4 | lagg:B0E33_10030 | -
Benzoyl phosphate phosphohydrolase | Benzoyl phosphate + H2O -> Phosphate + H+ + Benzoate | cytosol | 3.6.1.7 | bhan:CGC63_14720 | -

Genes: phr:C6569_00880, pstg:E8M01_18255, dhd:Dhaf_0320, csb:CLSA_c30520, bhm:D558_0941, ges:VT84_22790, lagg:B0E33_10030, bhan:CGC63_14720

Subsystem: Aminobenzoate degradation